Linoleic acid metabolism - Anolis carolinensis (green anole)
KEGG pathway acs00591
Organism: Anolis carolinensis (green anole) (Eukaryotes > Animals > Reptiles > Squamata)
Projected from a reference pathway through KEGG orthologs, so not all of it need apply to this organism.
Class: Metabolism > Lipid metabolism

Reactions:
  Phosphatidylcholine => Linoleate. Phosphatidylcholine + H2O <=> 1-Acyl-sn-glycero-3-phosphocholine + Linoleate (R07064, EC 3.1.1.4). Catalysed by secretory phospholipase A2: 100551783, pla2g3 (100553598), pla2g1b (100556138), pla2g12a (100563805), pla2g12b (100565038), 100568079, 100568171, 103278993, proca1 (103282130); phospholipase B1, membrane-associated: plb1 (100563592), 103283043; cytosolic phospholipase A2: pla2g4a (100559141), pla2g4f (100560219), 100560615, 100560813, 100561010, 100561210, 100561409, 100561608, pla2g4b (100562197), 100562400, 100567537, 100567732, pla2g4c (103279773), 107982241; HRAS-like suppressor 3: 100562084, 100562853, 100563278, 100563610, 100563834, 103278954.
  Linoleate => 9(10)-EpOME. Linoleate + Oxygen + NADPH + H+ <=> 9(10)-EpOME + NADP+ + H2O (R07055, EC 1.14.14.1). Catalysed by cytochrome P450 family 2 subfamily C: 100552964, 100554667, 100560019, 100561903, 100562097, 100562300, 100562499, 100565059; cytochrome P450 family 2 subfamily J: 100567522; cytochrome P450 family 3 subfamily A: 100555955, 100557851, 100558240, 100558437.
  Linoleate => 12(13)-EpOME. Linoleate + Oxygen + NADPH + H+ <=> 12(13)-EpOME + NADP+ + H2O (R07056, EC 1.14.14.1). Catalysed by cytochrome P450 family 2 subfamily C: 100552964, 100554667, 100560019, 100561903, 100562097, 100562300, 100562499, 100565059; cytochrome P450 family 2 subfamily J: 100567522; cytochrome P450 family 3 subfamily A: 100555955, 100557851, 100558240, 100558437.
